Organism: Oceaniovalibus guishaninsula JLT2003. Proteins placed by automatic annotation (unreviewed entries).

Other members. Genes: acpP (OCGS_2397, K2I4A1)

Pathway: KDO(2)-lipid A biosynthesis (glycolipid biosynthesis) in Oceaniovalibus guishaninsula JLT2003.
